Generation of precursor metabolites and energy

Organism: Manihot esculenta
Source: Plant Reactome R-MES-2961031; GO: generation of precursor metabolites and energy (GO:0006091)

Inferred computationally, by protein orthology, from the curated rice pathway; names of forms and residue numbers follow that pathway's proteins.

Part of: Metabolism and regulation
Sub-pathways:
- Mitochondrial pyruvate metabolism
- TCA cycle (plant)

Members (sub-pathways included) (30): LOC110601163, LOC110601213, LOC110601215, LOC110602201, LOC110605541, LOC110609226, LOC110609582, LOC110610042, LOC110611434, LOC110611797, LOC110612238, LOC110612874, LOC110613798, LOC110614540, LOC110615698, LOC110615778, LOC110615993, LOC110617007, LOC110619403, LOC110619690, LOC110621233, LOC110622325, LOC110624615, LOC110625172, LOC110625357, LOC110626887, LOC110627497, LOC110628231, LOC110629240, LOC110630174